# Phytohormone action > abscisic acid > perception and signalling > receptor activities > cytoplasm-localized receptor complex > receptor component PYL/RCAR

Organism: Brachypodium distachyon
Source: MapMan bin assignment (PLAZA 5.0)

Genes assigned to this bin (9):
LOC100845504, LOC100823175, LOC100842766, LOC100838842, LOC100840898, LOC100821542, LOC100821488, LOC100841628, LOC100844369

Identifier: 11.1.2.1.1.1
Parent bin: Phytohormone action > abscisic acid > perception and signalling > receptor activities > cytoplasm-localized receptor complex
